L-histidine biosynthesis in Helicobacter didelphidarum

Class: Amino-acid biosynthesis. Proteins placed by automatic annotation (unreviewed entries).

Sub-pathway: L-histidine from 5-phospho-alpha-D-ribose 1-diphosphate
Step 1 of 9: ATP phosphoribosyltransferase (EC 2.4.2.17). Genes: hisG (CQA53_07210, A0A3D8IJ66)
  1-(5-phospho-beta-D-ribosyl)-ATP + diphosphate = 5-phospho-alpha-D-ribose 1-diphosphate + ATP [RHEA:18473]
Step 3 of 9: phosphoribosyl-AMP cyclohydrolase (EC 3.5.4.19); phosphoribosyl-ATP diphosphatase (EC 3.6.1.31). Genes: hisI (CQA53_00455, A0A3D8IST3)
  1-(5-phospho-beta-D-ribosyl)-5'-AMP + H2O = 1-(5-phospho-beta-D-ribosyl)-5-[(5-phospho-beta-D-ribosylamino)methylideneamino]imidazole-4-carboxamide [RHEA:20049]
  1-(5-phospho-beta-D-ribosyl)-ATP + H2O = 1-(5-phospho-beta-D-ribosyl)-5'-AMP + diphosphate + H(+) [RHEA:22828]
Step 4 of 9: 1-(5-phosphoribosyl)-5-[(5-phosphoribosylamino)methylideneamino]imidazole-4-carboxamide isomerase (EC 5.3.1.16). Genes: hisA (CQA53_01600, A0A3D8IPY9)
  1-(5-phospho-beta-D-ribosyl)-5-[(5-phospho-beta-D-ribosylamino)methylideneamino]imidazole-4-carboxamide = 5-[(5-phospho-1-deoxy-D-ribulos-1-ylimino)methylamino]-1-(5-phospho-beta-D-ribosyl)imidazole-4-carboxamide [RHEA:15469]
Step 5 of 9: imidazole glycerol-phosphate synthase (EC 4.3.2.10). Genes: hisF (CQA53_01235, A0A3D8ISN9)
  5-[(5-phospho-1-deoxy-D-ribulos-1-ylimino)methylamino]-1-(5-phospho-beta-D-ribosyl)imidazole-4-carboxamide + L-glutamine = D-erythro-1-(imidazol-4-yl)glycerol 3-phosphate + 5-amino-1-(5-phospho-beta-D-ribosyl)imidazole-4-carboxamide + L-glutamate + H(+) [RHEA:24793]
Step 5 of 9: imidazole glycerol-phosphate synthase (EC 4.3.2.10); glutaminase (EC 3.5.1.2). Genes: hisH (CQA53_04355, A0A3D8ILY7)
  5-[(5-phospho-1-deoxy-D-ribulos-1-ylimino)methylamino]-1-(5-phospho-beta-D-ribosyl)imidazole-4-carboxamide + L-glutamine = D-erythro-1-(imidazol-4-yl)glycerol 3-phosphate + 5-amino-1-(5-phospho-beta-D-ribosyl)imidazole-4-carboxamide + L-glutamate + H(+) [RHEA:24793]
  L-glutamine + H2O = L-glutamate + NH4(+) [RHEA:15889]
Step 6 of 9: imidazoleglycerol-phosphate dehydratase (EC 4.2.1.19). Genes: hisB (CQA53_06885, A0A3D8IL43)
  D-erythro-1-(imidazol-4-yl)glycerol 3-phosphate = 3-(imidazol-4-yl)-2-oxopropyl phosphate + H2O [RHEA:11040]
Step 7 of 9: histidinol-phosphate transaminase (EC 2.6.1.9). Genes: hisC (CQA53_01580, A0A3D8IQU3)
  L-histidinol phosphate + 2-oxoglutarate = 3-(imidazol-4-yl)-2-oxopropyl phosphate + L-glutamate [RHEA:23744]
Step 8 of 9: histidinol-phosphatase (EC 3.1.3.15). Genes: CQA53_00725 (A0A3D8IQM1)
  L-histidinol phosphate + H2O = L-histidinol + phosphate [RHEA:14465]
Step 9 of 9: histidinol dehydrogenase (EC 1.1.1.23). Genes: hisD (CQA53_01670, A0A3D8IP14)
  L-histidinol + 2 NAD(+) + H2O = L-histidine + 2 NADH + 3 H(+) [RHEA:20641]
